2-deoxy-D-ribose 1-phosphate degradation in Carboxydothermus pertinax

Class: Carbohydrate degradation. Proteins placed by automatic annotation (unreviewed entries).

Sub-pathway: D-glyceraldehyde 3-phosphate and acetaldehyde from 2-deoxy-alpha-D-ribose 1-phosphate
Step 2 of 2: deoxyribose-phosphate aldolase (EC 4.1.2.4). Genes: deoC (cpu_23030, A0A1L8CY21)
  2-deoxy-D-ribose 5-phosphate = D-glyceraldehyde 3-phosphate + acetaldehyde [RHEA:12821]
